MapMan bin: Cytoskeleton organisation > microfilament network > actin-membrane compartment interaction > NET-type actin-membrane nexus protein families
Species: Vaccinium macrocarpon
Database: MapMan bin assignment (PLAZA 5.0)
Identifier: 20.2.5.1
Parent bin: Cytoskeleton organisation > microfilament network > actin-membrane compartment interaction
Child terms with annotated genes: Cytoskeleton organisation > microfilament network > actin-membrane compartment interaction > NET-type actin-membrane nexus protein families > actin-binding protein (NET1) (2); Cytoskeleton organisation > microfilament network > actin-membrane compartment interaction > NET-type actin-membrane nexus protein families > actin-binding protein (NET2) (2); Cytoskeleton organisation > microfilament network > actin-membrane compartment interaction > NET-type actin-membrane nexus protein families > actin-binding protein (NET4) (2)

Cytoskeleton organisation > microfilament network > actin-membrane compartment interaction > NET-type actin-membrane nexus protein families > actin-binding protein (NET1) (2):
vmacro08360 vmacro14904

Cytoskeleton organisation > microfilament network > actin-membrane compartment interaction > NET-type actin-membrane nexus protein families > actin-binding protein (NET2) (2):
- vmacro04650
- vmacro18557

Cytoskeleton organisation > microfilament network > actin-membrane compartment interaction > NET-type actin-membrane nexus protein families > actin-binding protein (NET4) (2):
- vmacro06905
- vmacro02870
